# External stimuli response > temperature > heat response

Organism: Glycine max
Source: MapMan bin assignment (MapMan store resource 533)

External stimuli response > temperature > heat response > transcriptional regulator (HsfA1) (5):
- HSF-02 (heat stress transcription factor 2)
- HSF-04 (heat stress transcription factor 4)
- HSF-33 (heat stress transcription factor 33)
- HSF-24 (heat stress transcription factor 24)
- HSF-17 (heat stress transcription factor 17)

External stimuli response > temperature > heat response > monogalactosyldiacylglycerol lipase (HIL1) (2):
LOC100789825, LOC100777995

External stimuli response > temperature > heat response > cytosolic chaperone (Hsp101) (2):
SB100, LOC100797673

External stimuli response > temperature > heat response > organellar chaperone (Clp-p/Clp-m) (5):
- LOC100816840 (chaperone protein ClpB3, chloroplastic)
- LOC100782242 (chaperone protein ClpB4, mitochondrial)
- LOC100801296 (chaperone protein ClpB3, chloroplastic)
- LOC100795662 (chaperone protein ClpB3, chloroplastic)
- LOC100785346 (chaperone protein ClpB3, chloroplastic)

Identifier: 26.4.2
Parent bin: External stimuli response > temperature
Child terms with annotated genes: External stimuli response > temperature > heat response > transcriptional regulator (HsfA1) (5); External stimuli response > temperature > heat response > monogalactosyldiacylglycerol lipase (HIL1) (2); External stimuli response > temperature > heat response > cytosolic chaperone (Hsp101) (2); External stimuli response > temperature > heat response > organellar chaperone (Clp-p/Clp-m) (5)
